# Protein translocation > nucleus > nucleocytoplasmic transport > nuclear pore complex (NPC) > outer ring > scaffold nucleoporin (NUP107)

Organism: Allium sativum
Source: MapMan bin assignment (PLAZA 5.0)

Genes assigned to this bin (1):
- Asa1G00147

Identifier: 23.5.1.1.1.2
Parent bin: Protein translocation > nucleus > nucleocytoplasmic transport > nuclear pore complex (NPC) > outer ring
